Pathway: Fatty acid biosynthesis - Sulfurovum indicum
KEGG pathway sinu00061
Organism: Sulfurovum indicum (Prokaryotes > Bacteria > Campylobacterota > Sulfurovum)
Projected from a reference pathway through KEGG orthologs, so not all of it need apply to this organism.
Class: Metabolism > Lipid metabolism

Fatty acid biosynthesis, elongation (module M00083, complete in this genome)
1. Acetyl-[acyl-carrier protein] + Malonyl-[acyl-carrier protein] => Acetoacetyl-[acp]. Acetyl-[acyl-carrier protein] + Malonyl-[acyl-carrier protein] <=> Acetoacetyl-[acp] + CO2 + Acyl-carrier protein (R04355, EC 2.3.1.179). Catalysed by 3-oxoacyl-[acyl-carrier-protein] synthase II: IMZ28_01525.
2. Acetoacetyl-[acp] <=> (3R)-3-Hydroxybutanoyl-[acyl-carrier protein]. (3R)-3-Hydroxybutanoyl-[acyl-carrier protein] + NADP+ <=> Acetoacetyl-[acp] + NADPH + H+ (R04533, EC 1.1.1.100). Catalysed by 3-oxoacyl-[acyl-carrier protein] reductase: fabG (IMZ28_01355).
3. (3R)-3-Hydroxybutanoyl-[acyl-carrier protein] <=> But-2-enoyl-[acyl-carrier protein]. (3R)-3-Hydroxybutanoyl-[acyl-carrier protein] <=> But-2-enoyl-[acyl-carrier protein] + H2O (R04428, EC 4.2.1.59). Catalysed by 3-hydroxyacyl-[acyl-carrier-protein] dehydratase: fabZ (IMZ28_06085).
4. But-2-enoyl-[acyl-carrier protein] <=> Butyryl-[acp]. Butyryl-[acp] + NAD+ <=> But-2-enoyl-[acyl-carrier protein] + NADH + H+ (R04429, EC 1.3.1.9). Catalysed by enoyl-[acyl-carrier protein] reductase I: fabI (IMZ28_06280). Alternatively: Butyryl-[acp] + NADP+ <=> But-2-enoyl-[acyl-carrier protein] + NADPH + H+ (R04430, EC 1.3.1.10). Catalysed by enoyl-[acyl-carrier protein] reductase I: fabI.
5. Butyryl-[acp] + Malonyl-[acyl-carrier protein] => 3-Oxohexanoyl-[acp]. Butyryl-[acp] + Malonyl-[acyl-carrier protein] <=> 3-Oxohexanoyl-[acp] + CO2 + Acyl-carrier protein (R04952, EC 2.3.1.179). Catalysed by 3-oxoacyl-[acyl-carrier-protein] synthase II: IMZ28_01525.
6. 3-Oxohexanoyl-[acp] <=> (3R)-3-Hydroxyhexanoyl-[acyl-carrier protein]. (3R)-3-Hydroxyhexanoyl-[acyl-carrier protein] + NADP+ <=> 3-Oxohexanoyl-[acp] + NADPH + H+ (R04953, EC 1.1.1.100). Catalysed by 3-oxoacyl-[acyl-carrier protein] reductase: fabG.
7. (3R)-3-Hydroxyhexanoyl-[acyl-carrier protein] <=> trans-Hex-2-enoyl-[acp]. (3R)-3-Hydroxyhexanoyl-[acyl-carrier protein] <=> trans-Hex-2-enoyl-[acp] + H2O (R04954, EC 4.2.1.59). Catalysed by 3-hydroxyacyl-[acyl-carrier-protein] dehydratase: fabZ.
8. trans-Hex-2-enoyl-[acp] <=> Hexanoyl-[acp]. Hexanoyl-[acp] + NAD+ <=> trans-Hex-2-enoyl-[acp] + NADH + H+ (R04955, EC 1.3.1.9). Catalysed by enoyl-[acyl-carrier protein] reductase I: fabI. Alternatively: Hexanoyl-[acp] + NADP+ <=> trans-Hex-2-enoyl-[acp] + NADPH + H+ (R04956, EC 1.3.1.10). Catalysed by enoyl-[acyl-carrier protein] reductase I: fabI.
9. Hexanoyl-[acp] + Malonyl-[acyl-carrier protein] => 3-Oxooctanoyl-[acp]. Hexanoyl-[acp] + Malonyl-[acyl-carrier protein] <=> 3-Oxooctanoyl-[acp] + CO2 + Acyl-carrier protein (R04957, EC 2.3.1.179). Catalysed by 3-oxoacyl-[acyl-carrier-protein] synthase II: IMZ28_01525.
10. 3-Oxooctanoyl-[acp] <=> (3R)-3-Hydroxyoctanoyl-[acyl-carrier protein]. (3R)-3-Hydroxyoctanoyl-[acyl-carrier protein] + NADP+ <=> 3-Oxooctanoyl-[acp] + NADPH + H+ (R04536, EC 1.1.1.100). Catalysed by 3-oxoacyl-[acyl-carrier protein] reductase: fabG.
11. (3R)-3-Hydroxyoctanoyl-[acyl-carrier protein] <=> trans-Oct-2-enoyl-[acp]. (3R)-3-Hydroxyoctanoyl-[acyl-carrier protein] <=> trans-Oct-2-enoyl-[acp] + H2O (R04537, EC 4.2.1.59). Catalysed by 3-hydroxyacyl-[acyl-carrier-protein] dehydratase: fabZ.
12. trans-Oct-2-enoyl-[acp] <=> Octanoyl-[acp]. Octanoyl-[acp] + NAD+ <=> trans-Oct-2-enoyl-[acp] + NADH + H+ (R04958, EC 1.3.1.9). Catalysed by enoyl-[acyl-carrier protein] reductase I: fabI. Alternatively: Octanoyl-[acp] + NADP+ <=> trans-Oct-2-enoyl-[acp] + NADPH + H+ (R04959, EC 1.3.1.10). Catalysed by enoyl-[acyl-carrier protein] reductase I: fabI.
13. Octanoyl-[acp] + Malonyl-[acyl-carrier protein] => 3-Oxodecanoyl-[acp]. Octanoyl-[acp] + Malonyl-[acyl-carrier protein] <=> 3-Oxodecanoyl-[acp] + CO2 + Acyl-carrier protein (R04960, EC 2.3.1.179). Catalysed by 3-oxoacyl-[acyl-carrier-protein] synthase II: IMZ28_01525.
14. 3-Oxodecanoyl-[acp] <=> (3R)-3-Hydroxydecanoyl-[acyl-carrier protein]. (3R)-3-Hydroxydecanoyl-[acyl-carrier protein] + NADP+ <=> 3-Oxodecanoyl-[acp] + NADPH (R04534, EC 1.1.1.100). Catalysed by 3-oxoacyl-[acyl-carrier protein] reductase: fabG.
15. (3R)-3-Hydroxydecanoyl-[acyl-carrier protein] <=> trans-Dec-2-enoyl-[acp]. (3R)-3-Hydroxydecanoyl-[acyl-carrier protein] <=> trans-Dec-2-enoyl-[acp] + H2O (R04535, EC 4.2.1.59). Catalysed by 3-hydroxyacyl-[acyl-carrier-protein] dehydratase: fabZ.
16. trans-Dec-2-enoyl-[acp] <=> Decanoyl-[acp]. Decanoyl-[acp] + NAD+ <=> trans-Dec-2-enoyl-[acp] + NADH + H+ (R04961, EC 1.3.1.9). Catalysed by enoyl-[acyl-carrier protein] reductase I: fabI. Alternatively: Decanoyl-[acp] + NADP+ <=> trans-Dec-2-enoyl-[acp] + NADPH + H+ (R04962, EC 1.3.1.10). Catalysed by enoyl-[acyl-carrier protein] reductase I: fabI.
17. Decanoyl-[acp] + Malonyl-[acyl-carrier protein] => 3-Oxododecanoyl-[acp]. Decanoyl-[acp] + Malonyl-[acyl-carrier protein] <=> 3-Oxododecanoyl-[acp] + CO2 + Acyl-carrier protein (R04963, EC 2.3.1.179). Catalysed by 3-oxoacyl-[acyl-carrier-protein] synthase II: IMZ28_01525.
18. 3-Oxododecanoyl-[acp] <=> (3R)-3-Hydroxydodecanoyl-[acyl-carrier protein]. (3R)-3-Hydroxydodecanoyl-[acyl-carrier protein] + NADP+ <=> 3-Oxododecanoyl-[acp] + NADPH + H+ (R04964, EC 1.1.1.100). Catalysed by 3-oxoacyl-[acyl-carrier protein] reductase: fabG.
19. (3R)-3-Hydroxydodecanoyl-[acyl-carrier protein] <=> trans-Dodec-2-enoyl-[acp]. (3R)-3-Hydroxydodecanoyl-[acyl-carrier protein] <=> trans-Dodec-2-enoyl-[acp] + H2O (R04965, EC 4.2.1.59). Catalysed by 3-hydroxyacyl-[acyl-carrier-protein] dehydratase: fabZ.
20. trans-Dodec-2-enoyl-[acp] <=> Dodecanoyl-[acyl-carrier protein]. Dodecanoyl-[acyl-carrier protein] + NAD+ <=> trans-Dodec-2-enoyl-[acp] + NADH + H+ (R04724, EC 1.3.1.9). Catalysed by enoyl-[acyl-carrier protein] reductase I: fabI. Alternatively: Dodecanoyl-[acyl-carrier protein] + NADP+ <=> trans-Dodec-2-enoyl-[acp] + NADPH + H+ (R04725, EC 1.3.1.10). Catalysed by enoyl-[acyl-carrier protein] reductase I: fabI.
21. Dodecanoyl-[acyl-carrier protein] + Malonyl-[acyl-carrier protein] => 3-Oxotetradecanoyl-[acp]. Dodecanoyl-[acyl-carrier protein] + Malonyl-[acyl-carrier protein] <=> 3-Oxotetradecanoyl-[acp] + CO2 + Acyl-carrier protein (R04726, EC 2.3.1.179). Catalysed by 3-oxoacyl-[acyl-carrier-protein] synthase II: IMZ28_01525.
22. 3-Oxotetradecanoyl-[acp] <=> (3R)-3-Hydroxytetradecanoyl-[acyl-carrier protein]. (3R)-3-Hydroxytetradecanoyl-[acyl-carrier protein] + NADP+ <=> 3-Oxotetradecanoyl-[acp] + NADPH + H+ (R04566, EC 1.1.1.100). Catalysed by 3-oxoacyl-[acyl-carrier protein] reductase: fabG.
23. (3R)-3-Hydroxytetradecanoyl-[acyl-carrier protein] <=> trans-Tetradec-2-enoyl-[acp]. (3R)-3-Hydroxytetradecanoyl-[acyl-carrier protein] <=> trans-Tetradec-2-enoyl-[acp] + H2O (R04568, EC 4.2.1.59). Catalysed by 3-hydroxyacyl-[acyl-carrier-protein] dehydratase: fabZ.
24. trans-Tetradec-2-enoyl-[acp] <=> Tetradecanoyl-[acp]. Tetradecanoyl-[acp] + NAD+ <=> trans-Tetradec-2-enoyl-[acp] + NADH + H+ (R04966, EC 1.3.1.9). Catalysed by enoyl-[acyl-carrier protein] reductase I: fabI. Alternatively: Tetradecanoyl-[acp] + NADP+ <=> trans-Tetradec-2-enoyl-[acp] + NADPH + H+ (R04967, EC 1.3.1.10). Catalysed by enoyl-[acyl-carrier protein] reductase I: fabI.
25. Tetradecanoyl-[acp] + Malonyl-[acyl-carrier protein] => 3-Oxohexadecanoyl-[acp]. Tetradecanoyl-[acp] + Malonyl-[acyl-carrier protein] <=> 3-Oxohexadecanoyl-[acp] + CO2 + Acyl-carrier protein (R04968, EC 2.3.1.179). Catalysed by 3-oxoacyl-[acyl-carrier-protein] synthase II: IMZ28_01525.
26. 3-Oxohexadecanoyl-[acp] <=> (3R)-3-Hydroxypalmitoyl-[acyl-carrier protein]. (3R)-3-Hydroxypalmitoyl-[acyl-carrier protein] + NADP+ <=> 3-Oxohexadecanoyl-[acp] + NADPH + H+ (R04543, EC 1.1.1.100). Catalysed by 3-oxoacyl-[acyl-carrier protein] reductase: fabG.
27. (3R)-3-Hydroxypalmitoyl-[acyl-carrier protein] <=> trans-Hexadec-2-enoyl-[acp]. (3R)-3-Hydroxypalmitoyl-[acyl-carrier protein] <=> trans-Hexadec-2-enoyl-[acp] + H2O (R04544, EC 4.2.1.59). Catalysed by 3-hydroxyacyl-[acyl-carrier-protein] dehydratase: fabZ.
28. trans-Hexadec-2-enoyl-[acp] <=> Hexadecanoyl-[acp]. Hexadecanoyl-[acp] + NAD+ <=> trans-Hexadec-2-enoyl-[acp] + NADH + H+ (R04969, EC 1.3.1.9). Catalysed by enoyl-[acyl-carrier protein] reductase I: fabI. Alternatively: Hexadecanoyl-[acp] + NADP+ <=> trans-Hexadec-2-enoyl-[acp] + NADPH + H+ (R04970, EC 1.3.1.10). Catalysed by enoyl-[acyl-carrier protein] reductase I: fabI.

Fatty acid biosynthesis, initiation (module M00082, partly present)
1. Acetyl-CoA <=> Malonyl-CoA. ATP + Acetyl-CoA + HCO3- <=> ADP + Orthophosphate + Malonyl-CoA (R00742, EC 6.4.1.2). Catalysed by acetyl-CoA carboxylase carboxyl transferase subunit alpha: accA (IMZ28_01530); acetyl-CoA carboxylase carboxyl transferase subunit beta: IMZ28_04235.
2. Malonyl-CoA => Malonyl-[acyl-carrier protein]. Malonyl-CoA + Acyl-carrier protein <=> CoA + Malonyl-[acyl-carrier protein] (R01626, EC 2.3.1.39). Catalysed by [acyl-carrier-protein] S-malonyltransferase: fabD (IMZ28_03275).
3. From the substrate of step 1: Acetyl-CoA => Acetyl-[acyl-carrier protein]. Reaction R01624. No gene is listed for this step.
4. Acetyl-[acyl-carrier protein] + Malonyl-[acyl-carrier protein] => Acetoacetyl-[acp]. Reaction R04355 (IMZ28_01525), as in step 1 of module M00083.
- Alternative to steps 3-4: Acetyl-CoA + Malonyl-[acyl-carrier protein] => Acetoacetyl-[acp]. Acetyl-CoA + Malonyl-[acyl-carrier protein] <=> Acetoacetyl-[acp] + CoA + CO2 (R10707, EC 2.3.1.180). Catalysed by 3-oxoacyl-[acyl-carrier-protein] synthase III: IMZ28_02060.

Further reactions
- Hexadecanoic acid => Palmitoyl-CoA. ATP + Hexadecanoic acid + CoA <=> AMP + Palmitoyl-CoA + Diphosphate (R01280, EC 6.2.1.3). Catalysed by long-chain-fatty-acid---CoA ligase: IMZ28_01085, IMZ28_04525.
- Acyl-[acyl-carrier protein] + Malonyl-[acyl-carrier protein] => 3-Oxoacyl-[acyl-carrier protein]. Acyl-[acyl-carrier protein] + Malonyl-[acyl-carrier protein] <=> 3-Oxoacyl-[acyl-carrier protein] + CO2 + Acyl-carrier protein (R02768, EC 2.3.1.179). Catalysed by 3-oxoacyl-[acyl-carrier-protein] synthase II: IMZ28_01525.
- 3-Oxoacyl-[acyl-carrier protein] <=> (3R)-3-Hydroxyacyl-[acyl-carrier protein]. (3R)-3-Hydroxyacyl-[acyl-carrier protein] + NADP+ <=> 3-Oxoacyl-[acyl-carrier protein] + NADPH + H+ (R02767, EC 1.1.1.100). Catalysed by 3-oxoacyl-[acyl-carrier protein] reductase: fabG.
- (3R)-3-Hydroxyacyl-[acyl-carrier protein] <=> trans-2,3-Dehydroacyl-[acyl-carrier protein]. (3R)-3-Hydroxyacyl-[acyl-carrier protein] <=> trans-2,3-Dehydroacyl-[acyl-carrier protein] + H2O (R10208, EC 4.2.1.59). Catalysed by 3-hydroxyacyl-[acyl-carrier-protein] dehydratase: fabZ.
- trans-2,3-Dehydroacyl-[acyl-carrier protein] <=> Acyl-[acyl-carrier protein]. Acyl-[acyl-carrier protein] + NAD+ <=> trans-2,3-Dehydroacyl-[acyl-carrier protein] + NADH + H+ (R01403, EC 1.3.1.9). Catalysed by enoyl-[acyl-carrier protein] reductase I: fabI.
- trans-2,3-Dehydroacyl-[acyl-carrier protein] <=> Acyl-[acyl-carrier protein]. Acyl-[acyl-carrier protein] + NADP+ <=> trans-2,3-Dehydroacyl-[acyl-carrier protein] + NADPH + H+ (R01404, EC 1.3.1.10). Catalysed by enoyl-[acyl-carrier protein] reductase I: fabI.
- Hexadecanoyl-[acp] + Malonyl-[acyl-carrier protein] => 3-Oxostearoyl-[acp]. Hexadecanoyl-[acp] + Malonyl-[acyl-carrier protein] <=> 3-Oxostearoyl-[acp] + Acyl-carrier protein + CO2 (R07762, EC 2.3.1.179). Catalysed by 3-oxoacyl-[acyl-carrier-protein] synthase II: IMZ28_01525.
- 3-Oxostearoyl-[acp] <=> (3R)-3-Hydroxyoctadecanoyl-[acyl-carrier protein]. 3-Oxostearoyl-[acp] + NADPH + H+ <=> (3R)-3-Hydroxyoctadecanoyl-[acyl-carrier protein] + NADP+ (R07763, EC 1.1.1.100). Catalysed by 3-oxoacyl-[acyl-carrier protein] reductase: fabG.
- (3R)-3-Hydroxyoctadecanoyl-[acyl-carrier protein] <=> (2E)-Octadecenoyl-[acp]. (3R)-3-Hydroxyoctadecanoyl-[acyl-carrier protein] <=> (2E)-Octadecenoyl-[acp] + H2O (R07764, EC 2.3.1.-, 4.2.1.-). Catalysed by 3-hydroxyacyl-[acyl-carrier-protein] dehydratase: fabZ.
- (2E)-Octadecenoyl-[acp] <=> Octadecanoyl-[acyl-carrier protein]. (2E)-Octadecenoyl-[acp] + NADH + H+ <=> Octadecanoyl-[acyl-carrier protein] + NAD+ (R07765, EC 1.3.1.9). Catalysed by enoyl-[acyl-carrier protein] reductase I: fabI.
- Long-chain fatty acid => Long-chain acyl-CoA. ATP + Long-chain fatty acid + CoA <=> AMP + Diphosphate + Long-chain acyl-CoA (R00390, EC 6.2.1.3). Catalysed by long-chain-fatty-acid---CoA ligase: IMZ28_01085, IMZ28_04525.

Modules complete in this genome
- beta-Oxidation, acyl-CoA synthesis (M00086)
- Fatty acid biosynthesis, elongation (M00083)
